Organism: Arthrobotrys flagrans. Proteins placed by automatic annotation (unreviewed entries).

Other members. Genes: DFL_000295 (A0A437ADA9)

Pathway: protein lipoylation via exogenous pathway (protein modification) in Arthrobotrys flagrans.
